Organism: Oryza brachyantha
Source: MapMan bin assignment (PLAZA 5.0)

Genes assigned to this bin (2):
- LOC102715438 (serine/threonine-protein kinase prpf4B-like)
- OB03G38580

MapMan bin: RNA processing > pre-mRNA splicing > spliceosome-associated non-snRNP factor activities > splicing regulatory kinase (PRP4K)
Identifier: 16.2.6.8
Parent bin: RNA processing > pre-mRNA splicing > spliceosome-associated non-snRNP factor activities
